Peptidoglycan biosynthesis in Corynebacterium haematomassiliense

Class: Cell wall biogenesis. Proteins placed by automatic annotation (unreviewed entries).

Member: D-alanine--D-alanine ligase (EC 6.3.2.4). Genes: ddl (H0193_01955, A0A7W2E9K5)
  2 D-alanine + ATP = D-alanyl-D-alanine + ADP + phosphate + H(+) [RHEA:11224]
Member: UDP-N-acetylmuramate dehydrogenase (EC 1.3.1.98). Genes: murB (H0193_09340, A0A7W2I4C7)
  UDP-N-acetyl-alpha-D-muramate + NADP(+) = UDP-N-acetyl-3-O-(1-carboxyvinyl)-alpha-D-glucosamine + NADPH + H(+) [RHEA:12248]
Member: glutamate racemase (EC 5.1.1.3). Genes: murI (H0193_05955, A0A7W2EB18)
  L-glutamate = D-glutamate [RHEA:12813]
Member: UDP-N-acetylmuramoyl-L-alanine--D-glutamate ligase (EC 6.3.2.9). Genes: murD (H0193_04425, A0A7W2I3H5)
  UDP-N-acetyl-alpha-D-muramoyl-L-alanine + D-glutamate + ATP = UDP-N-acetyl-alpha-D-muramoyl-L-alanyl-D-glutamate + ADP + phosphate + H(+) [RHEA:16429]
Member: UDP-N-acetylglucosamine 1-carboxyvinyltransferase (EC 2.5.1.7). Genes: murA (H0193_06125, A0A7W2EB24)
  phosphoenolpyruvate + UDP-N-acetyl-alpha-D-glucosamine = UDP-N-acetyl-3-O-(1-carboxyvinyl)-alpha-D-glucosamine + phosphate [RHEA:18681]
Member: UDP-N-acetylmuramate--L-alanine ligase (EC 6.3.2.8). Genes: murC (H0193_04410, A0A7W2EAC3)
  UDP-N-acetyl-alpha-D-muramate + L-alanine + ATP = UDP-N-acetyl-alpha-D-muramoyl-L-alanine + ADP + phosphate + H(+) [RHEA:23372]
Member: UDP-N-acetylmuramoyl-L-alanyl-D-glutamate--2,6-diaminopimelate ligase (EC 6.3.2.13). Genes: murE (H0193_04440, A0A7W2I3H7)
  UDP-N-acetyl-alpha-D-muramoyl-L-alanyl-D-glutamate + meso-2,6-diaminopimelate + ATP = UDP-N-acetyl-alpha-D-muramoyl-L-alanyl-gamma-D-glutamyl-meso-2,6-diaminopimelate + ADP + phosphate + H(+) [RHEA:23676]
Member: peptidoglycan glycosyltransferase (EC 2.4.99.28). Genes: H0193_04420 (A0A7W2I3F3)
  [GlcNAc-(1->4)-Mur2Ac(oyl-L-Ala-gamma-D-Glu-L-Lys-D-Ala-D-Ala)](n)-di-trans,octa-cis-undecaprenyl diphosphate + beta-D-GlcNAc-(1->4)-Mur2Ac(oyl-L-Ala-gamma-D-Glu-L-Lys-D-Ala-D-Ala)-di-trans,octa-cis-undecaprenyl diphosphate = [GlcNAc-(1->4)-Mur2Ac(oyl-L-Ala-gamma-D-Glu-L-Lys-D-Ala-D-Ala)](n+1)-di-trans,octa-cis-undecaprenyl diphosphate + di-trans,octa-cis-undecaprenyl diphosphate + H(+) [RHEA:23708]
Member: UDP-N-acetylmuramoyl-tripeptide--D-alanyl-D-alanine ligase (EC 6.3.2.10). Genes: murF (H0193_04435, A0A7W2I3K0)
  D-alanyl-D-alanine + UDP-N-acetyl-alpha-D-muramoyl-L-alanyl-gamma-D-glutamyl-meso-2,6-diaminopimelate + ATP = UDP-N-acetyl-alpha-D-muramoyl-L-alanyl-gamma-D-glutamyl-meso-2,6-diaminopimeloyl-D-alanyl-D-alanine + ADP + phosphate + H(+) [RHEA:28374]
Member: phospho-N-acetylmuramoyl-pentapeptide-transferase (EC 2.7.8.13). Genes: mraY (H0193_04430, A0A7W2I3H4)
  UDP-N-acetyl-alpha-D-muramoyl-L-alanyl-gamma-D-glutamyl-meso-2,6-diaminopimeloyl-D-alanyl-D-alanine + di-trans,octa-cis-undecaprenyl phosphate = di-trans,octa-cis-undecaprenyl diphospho-N-acetyl-alpha-D-muramoyl-L-alanyl-D-glutamyl-meso-2,6-diaminopimeloyl-D-alanyl-D-alanine + UMP [RHEA:28386]
Member: undecaprenyldiphospho-muramoylpentapeptide beta-N-acetylglucosaminyltransferase (EC 2.4.1.227). Genes: murG (H0193_04415, A0A7W2EAA7)
  di-trans,octa-cis-undecaprenyl diphospho-N-acetyl-alpha-D-muramoyl-L-alanyl-D-glutamyl-meso-2,6-diaminopimeloyl-D-alanyl-D-alanine + UDP-N-acetyl-alpha-D-glucosamine = di-trans,octa-cis-undecaprenyl diphospho-[N-acetyl-alpha-D-glucosaminyl-(1->4)]-N-acetyl-alpha-D-muramoyl-L-alanyl-D-glutamyl-meso-2,6-diaminopimeloyl-D-alanyl-D-alanine + UDP + H(+) [RHEA:31227]
Member: lipid II isoglutaminyl synthase (glutamine-hydrolyzing) (EC 6.3.5.13); glutaminase (EC 3.5.1.2). Genes: gatD (H0193_09270, A0A7W2EC59)
  beta-D-GlcNAc-(1->4)-Mur2Ac(oyl-L-Ala-gamma-D-Glu-L-Lys-D-Ala-D-Ala)-di-trans,octa-cis-undecaprenyl diphosphate + L-glutamine + ATP + H2O = beta-D-GlcNAc-(1->4)-Mur2Ac(oyl-L-Ala-D-isoglutaminyl-L-Lys-D-Ala-D-Ala)-di-trans,octa-cis-undecaprenyl diphosphate + L-glutamate + ADP + phosphate + H(+) [RHEA:57928]
  L-glutamine + H2O = L-glutamate + NH4(+) [RHEA:15889]
Member: lipid II isoglutaminyl synthase (glutamine-hydrolyzing) (EC 6.3.5.13). Genes: murT (H0193_09275, A0A7W2EC58)
  beta-D-GlcNAc-(1->4)-Mur2Ac(oyl-L-Ala-gamma-D-Glu-L-Lys-D-Ala-D-Ala)-di-trans,octa-cis-undecaprenyl diphosphate + L-glutamine + ATP + H2O = beta-D-GlcNAc-(1->4)-Mur2Ac(oyl-L-Ala-D-isoglutaminyl-L-Lys-D-Ala-D-Ala)-di-trans,octa-cis-undecaprenyl diphosphate + L-glutamate + ADP + phosphate + H(+) [RHEA:57928]
  beta-D-GlcNAc-(1->4)-Mur2Ac(oyl-L-Ala-gamma-D-O-P-Glu-L-Lys-D-Ala-D-Ala)-di-trans,octa-cis-undecaprenyl diphosphate + NH4(+) = beta-D-GlcNAc-(1->4)-Mur2Ac(oyl-L-Ala-D-isoglutaminyl-L-Lys-D-Ala-D-Ala)-di-trans,octa-cis-undecaprenyl diphosphate + phosphate + H(+) [RHEA:57932]
  beta-D-GlcNAc-(1->4)-Mur2Ac(oyl-L-Ala-gamma-D-Glu-L-Lys-D-Ala-D-Ala)-di-trans,octa-cis-undecaprenyl diphosphate + ATP = beta-D-GlcNAc-(1->4)-Mur2Ac(oyl-L-Ala-gamma-D-O-P-Glu-L-Lys-D-Ala-D-Ala)-di-trans,octa-cis-undecaprenyl diphosphate + ADP [RHEA:59488]
Other members. Genes: H0193_05880 (A0A7W2EB64), H0193_10215 (A0A7W2ECL0)
